Organism: Rhodobacter sphaeroides 2.4.1
Source: GCF_000012905Cyc 28.1 (computationally predicted pathway/genome database)

Reaction steps:
1. an acetoacetyl-[acp] + NADPH + H+ => a (3R)-3-hydroxybutanoyl-[acp] + NADP+ (EC 1.1.1.100)
   enzyme: 3-oxoacyl-(acyl-carrier-protein) reductase, encoded by RSP_0747, fabG (RSP_2461)
   enzyme: Short-chain dehydrogenase/reductase SDR, encoded by fabG (RSP_3888)
   enzyme: Putative short chain dehydrogenase, encoded by RSP_6005, RSP_3440
   enzyme: 3-oxoacyl-(acyl-carrier protein) reductase / Short-chain dehydrogenase/reductase SDR, encoded by RSP_2371
   enzyme: Short-chain dehydrogenase/reductase, encoded by fabG1 (RSP_2538)
   enzyme: 2-hydroxycyclohexane-1-carbonyl-CoA dehydrogenase, encoded by RSP_3963
   enzyme: Putative 3-oxoacyl-(acyl-carrier-protein) reductase, encoded by RSP_0610
2. a (3R)-3-hydroxybutanoyl-[acp] => H2O + a (2E)-but-2-enoyl-[acp] (EC 4.2.1.59)
   enzyme: 3-hydroxyacyl-[acyl-carrier-protein] dehydratase FabA, encoded by fabA (RSP_3178)
   enzyme: 3-hydroxyacyl-(acyl-carrier-protein) dehydratase, encoded by fabZ (RSP_2712)
3. a (2E)-but-2-enoyl-[acp] + NADH + H+ => a butanoyl-[acp] + NAD+ (EC 1.3.1.9)
   enzyme: Enoyl-(acyl-carrier-protein) reductase (NADH), encoded by fabI1 (RSP_2344), RSP_1256, fabI (RSP_3176)
4. a butanoyl-[acp] + a malonyl-[acp] + H+ => a 3-oxohexanoyl-[acp] + CO2 + a soluble [acyl-carrier protein] (EC 2.3.1.179, 2.3.1.41)
   enzyme: 3-oxoacyl-(acyl-carrier-protein) synthase, encoded by RSP_2777
   enzyme: 3-oxoacyl-(acyl-carrier-protein) synthase I, encoded by fabB (RSP_3177)
   enzyme: 3-oxoacyl-(acyl-carrier-protein) synthase II, encoded by fabF (RSP_2464)
   enzyme: 3-oxoacyl-(acyl carrier protein) synthase, encoded by RSP_3468
5. a 3-oxohexanoyl-[acp] + NADPH + H+ => a (3R)-3-hydroxyhexanoyl-[acp] + NADP+ (EC 1.1.1.100)
   enzyme: Short-chain dehydrogenase/reductase, encoded by fabG1 (RSP_2538)
   enzyme: Short-chain dehydrogenase/reductase SDR, encoded by fabG (RSP_3888)
   enzyme: Putative 3-oxoacyl-(acyl-carrier-protein) reductase, encoded by RSP_0610
   enzyme: Putative short chain dehydrogenase, encoded by RSP_6005, RSP_3440
   enzyme: 2-hydroxycyclohexane-1-carbonyl-CoA dehydrogenase, encoded by RSP_3963
   enzyme: 3-oxoacyl-(acyl-carrier protein) reductase / Short-chain dehydrogenase/reductase SDR, encoded by RSP_2371
   enzyme: 3-oxoacyl-(acyl-carrier-protein) reductase, encoded by fabG (RSP_2461), RSP_0747
6. a (3R)-3-hydroxyhexanoyl-[acp] => a (2E)-hex-2-enoyl-[acp] + H2O (EC 4.2.1.59)
   enzyme: 3-hydroxyacyl-(acyl-carrier-protein) dehydratase, encoded by fabZ (RSP_2712)
   enzyme: 3-hydroxyacyl-[acyl-carrier-protein] dehydratase FabA, encoded by fabA (RSP_3178)
7. a (2E)-hex-2-enoyl-[acp] + NADH + H+ => a hexanoyl-[acp] + NAD+ (EC 1.3.1.9)
   enzyme: Enoyl-(acyl-carrier-protein) reductase (NADH), encoded by fabI (RSP_3176), fabI1 (RSP_2344), RSP_1256
8. a hexanoyl-[acp] + a malonyl-[acp] + H+ => a 3-oxooctanoyl-[acp] + CO2 + a soluble [acyl-carrier protein] (EC 2.3.1.179, 2.3.1.41)
   enzyme: 3-oxoacyl-(acyl-carrier-protein) synthase, encoded by RSP_2777
   enzyme: 3-oxoacyl-(acyl carrier protein) synthase, encoded by RSP_3468
   enzyme: 3-oxoacyl-(acyl-carrier-protein) synthase II, encoded by fabF (RSP_2464)
   enzyme: 3-oxoacyl-(acyl-carrier-protein) synthase I, encoded by fabB (RSP_3177)
9. a 3-oxooctanoyl-[acp] + NADPH + H+ => a (3R)-3-hydroxyoctanoyl-[acp] + NADP+ (EC 1.1.1.100)
   enzyme: 3-oxoacyl-(acyl-carrier-protein) reductase, encoded by RSP_0747, fabG (RSP_2461)
   enzyme: Putative 3-oxoacyl-(acyl-carrier-protein) reductase, encoded by RSP_0610
   enzyme: Short-chain dehydrogenase/reductase, encoded by fabG1 (RSP_2538)
   enzyme: 3-oxoacyl-(acyl-carrier protein) reductase / Short-chain dehydrogenase/reductase SDR, encoded by RSP_2371
   enzyme: Putative short chain dehydrogenase, encoded by RSP_3440, RSP_6005
   enzyme: Short-chain dehydrogenase/reductase SDR, encoded by fabG (RSP_3888)
   enzyme: 2-hydroxycyclohexane-1-carbonyl-CoA dehydrogenase, encoded by RSP_3963
10. a (3R)-3-hydroxyoctanoyl-[acp] => a (2E)-oct-2-enoyl-[acp] + H2O (EC 4.2.1.59)
   enzyme: 3-hydroxyacyl-(acyl-carrier-protein) dehydratase, encoded by fabZ (RSP_2712)
   enzyme: 3-hydroxyacyl-[acyl-carrier-protein] dehydratase FabA, encoded by fabA (RSP_3178)
11. a (2E)-oct-2-enoyl-[acp] + NADH + H+ => an octanoyl-[acp] + NAD+ (EC 1.3.1.9)
   enzyme: Enoyl-(acyl-carrier-protein) reductase (NADH), encoded by fabI (RSP_3176), RSP_1256, fabI1 (RSP_2344)
12. an octanoyl-[acp] + a malonyl-[acp] + H+ => a 3-oxodecanoyl-[acp] + CO2 + a soluble [acyl-carrier protein] (EC 2.3.1.179, 2.3.1.41)
   enzyme: 3-oxoacyl-(acyl carrier protein) synthase, encoded by RSP_3468
   enzyme: 3-oxoacyl-(acyl-carrier-protein) synthase, encoded by RSP_2777
   enzyme: 3-oxoacyl-(acyl-carrier-protein) synthase II, encoded by fabF (RSP_2464)
   enzyme: 3-oxoacyl-(acyl-carrier-protein) synthase I, encoded by fabB (RSP_3177)
13. a 3-oxodecanoyl-[acp] + NADPH + H+ => a (3R)-3-hydroxydecanoyl-[acp] + NADP+ (EC 1.1.1.100)
   enzyme: 3-oxoacyl-(acyl-carrier-protein) reductase, encoded by RSP_0747, fabG (RSP_2461)
   enzyme: 3-oxoacyl-(acyl-carrier protein) reductase / Short-chain dehydrogenase/reductase SDR, encoded by RSP_2371
   enzyme: Short-chain dehydrogenase/reductase SDR, encoded by fabG (RSP_3888)
   enzyme: Short-chain dehydrogenase/reductase, encoded by fabG1 (RSP_2538)
   enzyme: 2-hydroxycyclohexane-1-carbonyl-CoA dehydrogenase, encoded by RSP_3963
   enzyme: Putative short chain dehydrogenase, encoded by RSP_3440, RSP_6005
   enzyme: Putative 3-oxoacyl-(acyl-carrier-protein) reductase, encoded by RSP_0610
14. a (3R)-3-hydroxydecanoyl-[acp] => a (2E)-dec-2-enoyl-[acp] + H2O (EC 4.2.1.59)
   enzyme: 3-hydroxyacyl-[acyl-carrier-protein] dehydratase FabA, encoded by fabA (RSP_3178)
   enzyme: 3-hydroxyacyl-(acyl-carrier-protein) dehydratase, encoded by fabZ (RSP_2712)
15. a (2E)-dec-2-enoyl-[acp] + NADH + H+ => a decanoyl-[acp] + NAD+ (EC 1.3.1.9)
   enzyme: Enoyl-(acyl-carrier-protein) reductase (NADH), encoded by fabI1 (RSP_2344), fabI (RSP_3176), RSP_1256
16. a decanoyl-[acp] + a malonyl-[acp] + H+ => a 3-oxododecanoyl-[acp] + CO2 + a soluble [acyl-carrier protein] (EC 2.3.1.179, 2.3.1.41)
   enzyme: 3-oxoacyl-(acyl-carrier-protein) synthase, encoded by RSP_2777
   enzyme: 3-oxoacyl-(acyl-carrier-protein) synthase I, encoded by fabB (RSP_3177)
   enzyme: 3-oxoacyl-(acyl carrier protein) synthase, encoded by RSP_3468
   enzyme: 3-oxoacyl-(acyl-carrier-protein) synthase II, encoded by fabF (RSP_2464)
17. a 3-oxododecanoyl-[acp] + NADPH + H+ => a (3R)-3-hydroxydodecanoyl-[acp] + NADP+ (EC 1.1.1.100)
   enzyme: 3-oxoacyl-(acyl-carrier protein) reductase / Short-chain dehydrogenase/reductase SDR, encoded by RSP_2371
   enzyme: Short-chain dehydrogenase/reductase, encoded by fabG1 (RSP_2538)
   enzyme: Putative short chain dehydrogenase, encoded by RSP_3440, RSP_6005
   enzyme: 3-oxoacyl-(acyl-carrier-protein) reductase, encoded by RSP_0747, fabG (RSP_2461)
   enzyme: Short-chain dehydrogenase/reductase SDR, encoded by fabG (RSP_3888)
   enzyme: Putative 3-oxoacyl-(acyl-carrier-protein) reductase, encoded by RSP_0610
   enzyme: 2-hydroxycyclohexane-1-carbonyl-CoA dehydrogenase, encoded by RSP_3963
18. a (3R)-3-hydroxydodecanoyl-[acp] => a (2E)-dodec-2-enoyl-[acp] + H2O (EC 4.2.1.59)
   enzyme: 3-hydroxyacyl-[acyl-carrier-protein] dehydratase FabA, encoded by fabA (RSP_3178)
   enzyme: 3-hydroxyacyl-(acyl-carrier-protein) dehydratase, encoded by fabZ (RSP_2712)
19. a (2E)-dodec-2-enoyl-[acp] + NADH + H+ => a dodecanoyl-[acp] + NAD+ (EC 1.3.1.9)
   enzyme: Enoyl-(acyl-carrier-protein) reductase (NADH), encoded by RSP_1256, fabI (RSP_3176), fabI1 (RSP_2344)
20. a dodecanoyl-[acp] + a malonyl-[acp] + H+ => a 3-oxotetradecanoyl-[acp] + CO2 + a soluble [acyl-carrier protein] (EC 2.3.1.41, 2.3.1.179)
   enzyme: 3-oxoacyl-(acyl carrier protein) synthase, encoded by RSP_3468
   enzyme: 3-oxoacyl-(acyl-carrier-protein) synthase, encoded by RSP_2777
   enzyme: 3-oxoacyl-(acyl-carrier-protein) synthase II, encoded by fabF (RSP_2464)
   enzyme: 3-oxoacyl-(acyl-carrier-protein) synthase I, encoded by fabB (RSP_3177)
21. a 3-oxotetradecanoyl-[acp] + NADPH + H+ => a (3R)-3-hydroxytetradecanoyl-[acp] + NADP+ (EC 1.1.1.100)
   enzyme: Short-chain dehydrogenase/reductase, encoded by fabG1 (RSP_2538)
   enzyme: Putative short chain dehydrogenase, encoded by RSP_6005, RSP_3440
   enzyme: 2-hydroxycyclohexane-1-carbonyl-CoA dehydrogenase, encoded by RSP_3963
   enzyme: Putative 3-oxoacyl-(acyl-carrier-protein) reductase, encoded by RSP_0610
   enzyme: Short-chain dehydrogenase/reductase SDR, encoded by fabG (RSP_3888)
   enzyme: 3-oxoacyl-(acyl-carrier-protein) reductase, encoded by RSP_0747, fabG (RSP_2461)
   enzyme: 3-oxoacyl-(acyl-carrier protein) reductase / Short-chain dehydrogenase/reductase SDR, encoded by RSP_2371
22. a (3R)-3-hydroxytetradecanoyl-[acp] => a (2E)-tetradec-2-enoyl-[acp] + H2O (EC 4.2.1.59)
   enzyme: 3-hydroxyacyl-(acyl-carrier-protein) dehydratase, encoded by fabZ (RSP_2712)
   enzyme: 3-hydroxyacyl-[acyl-carrier-protein] dehydratase FabA, encoded by fabA (RSP_3178)
23. a (2E)-tetradec-2-enoyl-[acp] + NADH + H+ => a myristoyl-[acp] + NAD+ (EC 1.3.1.9)
   enzyme: Enoyl-(acyl-carrier-protein) reductase (NADH), encoded by RSP_1256, fabI1 (RSP_2344), fabI (RSP_3176)
24. a myristoyl-[acp] + a malonyl-[acp] + H+ => a 3-oxohexadecanoyl-[acp] + CO2 + a soluble [acyl-carrier protein] (EC 2.3.1.179, 2.3.1.41)
   enzyme: 3-oxoacyl-(acyl-carrier-protein) synthase II, encoded by fabF (RSP_2464)
   enzyme: 3-oxoacyl-(acyl-carrier-protein) synthase I, encoded by fabB (RSP_3177)
   enzyme: 3-oxoacyl-(acyl carrier protein) synthase, encoded by RSP_3468
   enzyme: 3-oxoacyl-(acyl-carrier-protein) synthase, encoded by RSP_2777
25. a 3-oxohexadecanoyl-[acp] + NADPH + H+ => a (3R)-3-hydroxyhexadecanoyl-[acp] + NADP+ (EC 1.1.1.100)
   enzyme: Short-chain dehydrogenase/reductase, encoded by fabG1 (RSP_2538)
   enzyme: 3-oxoacyl-(acyl-carrier-protein) reductase, encoded by fabG (RSP_2461), RSP_0747
   enzyme: Putative short chain dehydrogenase, encoded by RSP_3440, RSP_6005
   enzyme: Putative 3-oxoacyl-(acyl-carrier-protein) reductase, encoded by RSP_0610
   enzyme: 3-oxoacyl-(acyl-carrier protein) reductase / Short-chain dehydrogenase/reductase SDR, encoded by RSP_2371
   enzyme: 2-hydroxycyclohexane-1-carbonyl-CoA dehydrogenase, encoded by RSP_3963
   enzyme: Short-chain dehydrogenase/reductase SDR, encoded by fabG (RSP_3888)
26. a (3R)-3-hydroxyhexadecanoyl-[acp] => H2O + a (2E)-hexadec-2-enoyl-[acp] (EC 4.2.1.59)
   enzyme: 3-hydroxyacyl-[acyl-carrier-protein] dehydratase FabA, encoded by fabA (RSP_3178)
   enzyme: 3-hydroxyacyl-(acyl-carrier-protein) dehydratase, encoded by fabZ (RSP_2712)
27. a (2E)-hexadec-2-enoyl-[acp] + NADH + H+ => a palmitoyl-[acp] + NAD+ (EC 1.3.1.9)
   enzyme: Enoyl-(acyl-carrier-protein) reductase (NADH), encoded by RSP_1256, fabI (RSP_3176), fabI1 (RSP_2344)
28. a palmitoyl-[acp] + H2O => palmitate + a soluble [acyl-carrier protein] + H+ (EC 3.1.2.14)
   no enzyme is linked to this step in the database
29. palmitate + coenzyme A + ATP => palmitoyl-CoA + diphosphate + AMP (EC 6.2.1.3)
   enzyme: acyl-CoA synthetase, encoded by RSP_2255
   enzyme: Long chain acyl-CoA synthetase, encoded by RSP_2279
30. a dodecanoyl-[acp] + H2O => a soluble [acyl-carrier protein] + laurate + H+ (EC 3.1.2.21)
   no enzyme is linked to this step in the database
   follows step 19
31. laurate + coenzyme A + ATP => lauroyl-CoA + diphosphate + AMP (EC 6.2.1.3)
   enzyme: acyl-CoA synthetase, encoded by RSP_2255
   enzyme: Long chain acyl-CoA synthetase, encoded by RSP_2279

Genes (19): RSP_0747, fabG, RSP_6005, RSP_3440, RSP_2371, fabG1, RSP_3963, RSP_0610, fabA, fabZ, fabI1, RSP_1256, fabI, RSP_2777, fabB, fabF, RSP_3468, RSP_2255, RSP_2279

The pathway described above is: palmitate biosynthesis II (bacteria and plant cytoplasm)

Identifier: PWY-5971
Pathway class: Palmitate Biosynthesis
Linked pathways: a (2E)-dodec-2-enoyl-[acp] -> oleate biosynthesis IV (anaerobic); a (3R)-3-hydroxytetradecanoyl-[acp] -> lipid IVA biosynthesis (E. coli); an octanoyl-[acp] -> lipoate biosynthesis and incorporation I; an acetoacetyl-[acp] -> fatty acid biosynthesis initiation (bacteria and plants)
Evidence: computational
